RNA degradation - Aeromonas schubertii
KEGG pathway asr03018
Organism: Aeromonas schubertii (Prokaryotes > Bacteria > other Gammaproteobacteria > Aeromonas)
Derived from the reference map by orthology, which does not show that the pathway is active here.
Only part of this genome's gene assignments is listed here.
Class: Genetic Information Processing > Folding, sorting and degradation

[Genes]
* pfkA (WL1483_3646): 6-phosphofructokinase [K00850; EC 2.7.1.11]
* ppk (WL1483_4097): polyphosphate kinase [K00937; EC 2.7.4.1]
* pnp (WL1483_3689): polynucleotide phosphorylase\/polyadenylase [K00962; EC 2.7.7.8]
* pcnB (WL1483_817): poly(A) polymerase I [K00970; EC 2.7.7.19]
* eno (WL1483_795): Enolase [K01689; EC 4.2.1.11]
* rho (WL1483_2476): transcription termination factor Rho [K03628]
* recQ (WL1483_2562): ATP-dependent DNA helicase RecQ [K03654; EC 5.6.2.4]
* hfq (WL1483_1547): host factor-I protein [K03666]
* hfq (WL1483_940): host factor-I protein [K03666]
* rhlB (WL1483_3400): ATP-dependent RNA helicase RhlB [K03732; EC 5.6.2.7]
* dnaK (WL1483_830): molecular chaperone DnaK [K04043]
* groL (WL1483_4310): chaperonin GroEL [K04077; EC 5.6.1.7]
* deaD (WL1483_3140): ATP-dependent RNA helicase [K05592; EC 5.6.2.7]
* rne (WL1483_927): ribonuclease [K08300; EC 3.1.26.12]
* rppH (WL1483_495): putative (di)nucleoside polyphosphate hydrolase [K08311; EC 3.6.1.-]
* rhlE (WL1483_1462): ATP-dependent RNA helicase RhlE [K11927; EC 5.6.2.7]
* rhlE (WL1483_2317): ATP-dependent RNA helicase RhlE [K11927; EC 5.6.2.7]
* rhlE (WL1483_3001): ATP-dependent RNA helicase RhlE [K11927; EC 5.6.2.7]
* rhlE (WL1483_38): DEAD\/DEAH box helicase [K11927; EC 5.6.2.7]
* rnr (WL1483_933): ribonuclease R [K12573; EC 3.1.13.1]
* WL1483_2155: polyphosphate kinase 2 [K22468; EC 2.7.4.34]
